Pathway: Biosynthesis of various plant secondary metabolites - Desulfoferula mesophila
KEGG pathway dmp00999
Organism: Desulfoferula mesophila (Prokaryotes > Bacteria > Thermodesulfobacteriota > Desulfoferula)
Genes are placed on KEGG's reference pathway by orthology. The organism may not use every step.
Class: Metabolism > Biosynthesis of other secondary metabolites

## Reactions
* L-Methionine => S-Adenosyl-L-methionine. Orthophosphate + Diphosphate + S-Adenosyl-L-methionine <=> ATP + L-Methionine + H2O (R00177, EC 2.5.1.6). Catalysed by S-adenosylmethionine synthetase: metK (FAK_01840), metK (FAK_02050).
* 3-Dehydroshikimate => 3,5-Dehydroshikimate. 3-Dehydroshikimate + NADP+ <=> 3,5-Dehydroshikimate + NADPH + H+ (R12885, EC 1.1.1.25). Catalysed by shikimate dehydrogenase: aroE (FAK_13320).
